Ergosterol biosynthesis in Colletotrichum graminicola M1.001

Class: Steroid metabolism. Proteins placed by automatic annotation (unreviewed entries).

Other members. Genes: GLRG_04978 (E3QFZ9)
